L-leucine biosynthesis in Marivirga sericea

Class: Amino-acid biosynthesis. Proteins placed by automatic annotation (unreviewed entries).

Sub-pathway: L-leucine from 3-methyl-2-oxobutanoate
Step 2 of 4: 3-isopropylmalate dehydratase (EC 4.2.1.33). Genes: leuD (SAMN05661096_03301, A0A1X7KZ53), leuC (SAMN05661096_03302, A0A1X7L033)
  (2R,3S)-3-isopropylmalate = (2S)-2-isopropylmalate [RHEA:32287]
Step 3 of 4: 3-isopropylmalate dehydrogenase (EC 1.1.1.85). Genes: leuB (SAMN05661096_03300, A0A1X7KZM5)
  (2R,3S)-3-isopropylmalate + NAD(+) = 4-methyl-2-oxopentanoate + CO2 + NADH [RHEA:32271]
Step 4 of 4: branched-chain-amino-acid transaminase (EC 2.6.1.42). Genes: ilvE (SAMN05661096_03299, A0A1X7KZ43)
  L-leucine + 2-oxoglutarate = 4-methyl-2-oxopentanoate + L-glutamate [RHEA:18321]
  L-valine + 2-oxoglutarate = 3-methyl-2-oxobutanoate + L-glutamate [RHEA:24813]
  L-isoleucine + 2-oxoglutarate = (S)-3-methyl-2-oxopentanoate + L-glutamate [RHEA:24801]
Step 4 of 4: branched-chain-amino-acid transaminase (EC 2.6.1.42). Genes: SAMN05661096_00194 (A0A1X7I5K7)
  L-isoleucine + 2-oxoglutarate = (S)-3-methyl-2-oxopentanoate + L-glutamate [RHEA:24801]
  L-leucine + 2-oxoglutarate = 4-methyl-2-oxopentanoate + L-glutamate [RHEA:18321]
  L-valine + 2-oxoglutarate = 3-methyl-2-oxobutanoate + L-glutamate [RHEA:24813]
